Carbohydrate metabolism > mannose metabolism > phosphosugar phosphatase
Pisum sativum, MapMan bin assignment (PLAZA 5.0)

Identifier: 3.6.4
Parent bin: Carbohydrate metabolism > mannose metabolism

Genes assigned to this bin (1):
- Psat2g174880
